Organism: Macaca fascicularis. Proteins placed by automatic annotation (unreviewed entries).

Sub-pathway: dimethylallyl diphosphate from isopentenyl diphosphate
Step 1 of 1: isopentenyl-diphosphate Delta-isomerase (EC 5.3.3.2). Genes: I7GKR1, ENSMFAG00000026656.2 (A0A2K5UKD6)
  isopentenyl diphosphate = dimethylallyl diphosphate [RHEA:23284]

Pathway: dimethylallyl diphosphate biosynthesis (isoprenoid biosynthesis) in Macaca fascicularis.
